Organism: Thermoanaerobacter kivui. Proteins placed by automatic annotation (unreviewed entries).

Sub-pathway: UMP from uracil
Step 1 of 1: uracil phosphoribosyltransferase (EC 2.4.2.9). Genes: upp (TKV_c01540, A0A097ANG6)
  UMP + diphosphate = 5-phospho-alpha-D-ribose 1-diphosphate + uracil [RHEA:13017]

Pathway: UMP biosynthesis via salvage pathway (pyrimidine metabolism) in Thermoanaerobacter kivui.
